MapMan bin: Protein homeostasis > protein quality control
Species: Setaria viridis
Database: MapMan bin assignment (PLAZA 5.0)
Identifier: 19.1
Parent bin: Protein homeostasis
Child terms with annotated genes: Protein homeostasis > protein quality control > ER Quality Control (ERQC) machinery (23); Protein homeostasis > protein quality control > ribosome-associated chaperone activities (9); Protein homeostasis > protein quality control > mitochondrial Hsp70 chaperone system (8); Protein homeostasis > protein quality control > plastidial Hsp70 chaperone system (7); Protein homeostasis > protein quality control > cytosolic  Hsp70 chaperone system (30); Protein homeostasis > protein quality control > Hsp90 chaperone system (15); Protein homeostasis > protein quality control > Hsp60 chaperone system (15); Protein homeostasis > protein quality control > smallHsp holdase chaperone activities (16)

Protein homeostasis > protein quality control > ER Quality Control (ERQC) machinery (23):
- LOC117861084 (stromal cell-derived factor 2-like protein)
- LOC117848693 (heat shock 70 kDa protein 15)
- LOC117836050 (dnaJ protein ERDJ3A)
- LOC117859329 (alpha-mannosidase I MNS4)
- LOC117842573 (hsp70 nucleotide exchange factor FES1)
- Sevir.6G190466
- LOC117864359 (dnaJ protein ERDJ3B)
- LOC117848170 (heat shock 70 kDa protein 15)
- LOC117859022 (dnaJ protein P58IPK homolog A)
- LOC117860968 (stromal cell-derived factor 2-like protein)
- LOC117850070 (mannosyl-oligosaccharide 1,2-alpha-mannosidase MNS3)
- LOC117855907 (calreticulin-3)
- LOC117850987 (dnaJ protein ERDJ7)
- LOC117863958 (calnexin homolog)
- LOC117837606 (alpha-mannosidase I MNS5)
- LOC117841047 (UDP-glucose:glycoprotein glucosyltransferase)
- LOC117856256 (dnaJ protein ERDJ3B)
- LOC117839436 (calreticulin)
- LOC117849969 (calreticulin-3)
- LOC117846212 (hsp70 nucleotide exchange factor FES1)
- LOC117848507 (calreticulin)
- LOC117835336 (heat shock 70 kDa protein 17)
- LOC117853069 (heat shock 70 kDa protein 16)

Protein homeostasis > protein quality control > ribosome-associated chaperone activities (9):
LOC117840600, LOC117838093, LOC117839243, LOC117862678, LOC117848337, LOC117837620, LOC117838961, Sevir.5G453300, LOC117839887

Protein homeostasis > protein quality control > mitochondrial Hsp70 chaperone system (8):
- LOC117845006 (heat shock 70 kDa protein, mitochondrial)
- LOC117846373 (grpE protein homolog 2, mitochondrial)
- LOC117838454 (heat shock 70 kDa protein, mitochondrial)
- LOC117865607 (chaperone protein dnaJ GFA2, mitochondrial)
- LOC117854241 (chaperone protein dnaJ GFA2, mitochondrial)
- LOC117844678 (heat shock 70 kDa protein, mitochondrial)
- LOC117860874 (grpE protein homolog 2, mitochondrial)
- LOC117852390 (chaperone protein dnaJ 1, mitochondrial)

Protein homeostasis > protein quality control > plastidial Hsp70 chaperone system (7):
LOC117834791, LOC117840350, LOC117841444, LOC117848655, LOC117848821, LOC117860953, LOC117865563

Protein homeostasis > protein quality control > cytosolic  Hsp70 chaperone system (30):
- LOC117860340 (uncharacterized LOC117860340)
- LOC117839166 (uncharacterized LOC117839166)
- LOC117861829 (uncharacterized LOC117861829)
- LOC117848470 (heat shock 70 kDa protein 4)
- LOC117839668 (dnaJ protein homolog)
- LOC117836872 (heat shock cognate 70 kDa protein)
- LOC117838854 (dnaJ protein homolog)
- LOC117856402 (uncharacterized LOC117856402)
- LOC117837312 (heat shock cognate 70 kDa protein 2)
- LOC117855957 (heat shock 70 kDa protein)
- LOC117853875 (BAG family molecular chaperone regulator 3)
- LOC117859437 (uncharacterized LOC117859437)
- LOC117865278 (chaperone protein dnaJ A6)
- LOC117865553 (BAG family molecular chaperone regulator 1)
- LOC117843658 (chaperone protein dnaJ 10)
- LOC117849545 (uncharacterized LOC117849545)
- LOC117845720 (BAG family molecular chaperone regulator 2)
- LOC117856984 (chaperone protein dnaJ 10)
- LOC117836547 (heat shock 70 kDa protein 8)
- LOC117840145 (heat shock 70 kDa protein 4)
- LOC117847195 (heat shock 70 kDa protein 4)
- LOC117840771 (uncharacterized LOC117840771)
- LOC117864111 (chaperone protein dnaJ A6)
- LOC117850273 (chaperone protein dnaJ 10)
- LOC117859300 (chaperone protein dnaJ 10)
- LOC117860984 (chaperone protein dnaJ 10)
- LOC117849877 (uncharacterized LOC117849877)
- LOC117857108 (BAG family molecular chaperone regulator 4)
- LOC117861620 (BAG family molecular chaperone regulator 2)
- LOC117859695 (uncharacterized LOC117859695)

Protein homeostasis > protein quality control > Hsp90 chaperone system (15):
- Sevir.6G207201
- Sevir.2G074600
- LOC117851319 (endoplasmin homolog)
- LOC117861006 (heat shock protein 81-1)
- LOC117845503 (heat shock protein 90-5, chloroplastic)
- LOC117856926 (protein SGT1 homolog)
- LOC117848890 (heat shock protein 90-6, mitochondrial)
- LOC117856090 (protein SGT1 homolog)
- LOC117851320 (endoplasmin homolog)
- LOC117861288 (uncharacterized protein OsI_027940)
- LOC117840908 (co-chaperone protein p23-2)
- LOC117861004 (heat shock protein 81-1)
- LOC117836262 (co-chaperone protein p23-1)
- LOC117862770 (heat shock protein 82)
- LOC117860892 (heat shock protein 90-5, chloroplastic)

Protein homeostasis > protein quality control > Hsp60 chaperone system (15):
LOC117839191, LOC117848759, LOC117864412, LOC117844704, LOC117842530, LOC117853062, LOC117849615, LOC117845979, LOC117852692, LOC117840377, LOC117840091, LOC117839507, LOC117835898, LOC117844756, LOC117840470

Protein homeostasis > protein quality control > smallHsp holdase chaperone activities (16):
- LOC117838691 (24.1 kDa heat shock protein, mitochondrial)
- LOC117857320 (16.9 kDa class I heat shock protein 1)
- LOC117855671 (16.9 kDa class I heat shock protein 3)
- LOC117839669 (26.7 kDa heat shock protein, chloroplastic)
- LOC117833945 (21.9 kDa heat shock protein)
- LOC117838930 (17.9 kDa class I heat shock protein)
- LOC117857321 (16.9 kDa class I heat shock protein 1)
- LOC117849657 (22.3 kDa class VI heat shock protein)
- LOC117855735 (16.9 kDa class I heat shock protein 3)
- LOC117837276 (17.9 kDa class I heat shock protein)
- LOC117856668 (17.5 kDa class II heat shock protein)
- LOC117864072 (23.2 kDa heat shock protein)
- LOC117856669 (17.5 kDa class II heat shock protein)
- LOC117845070 (18.6 kDa class III heat shock protein)
- LOC117838931 (17.4 kDa class I heat shock protein)
- LOC117853193 (16.0 kDa heat shock protein, peroxisomal)
